Reactions with no subsystem in Brettanomyces bruxellensis (part 4 of 15)
Subsystem of ecModel_batch (Yeast-Species-GEMs, ec_Dekkera_bruxellensis_GEM), a genome-scale metabolic model of Brettanomyces bruxellensis. It holds 3135 reactions and 546 genes.

704. NMN transport (reversible)
   NMN [peroxisome] → NMN [cytoplasm]

705. O2 transport
   oxygen [cytoplasm] → oxygen [endoplasmic reticulum]

706. O2 transport
   oxygen [cytoplasm] → oxygen [mitochondrion]

707. O2 transport
   oxygen [extracellular] → oxygen [cytoplasm]

708. O2 transport
   oxygen [cytoplasm] → oxygen [peroxisome]

709. phosphate transport
   phosphate [cytoplasm] → phosphate [vacuole]
   Genes: PHO91

710. pyrimidine phosphatase
   5-amino-6-(5-phosphoribitylamino)uracil + H2O → 5-amino-6-(D-ribitylamino)uracil + phosphate  (cytoplasm)

711. pyrophosphate transport
   diphosphate [cytoplasm] → diphosphate [mitochondrion]

712. riboflavin transport
   riboflavin [extracellular] → riboflavin [cytoplasm]
   Genes: MCH5

713. ribose transporter
   D-ribose [extracellular] → D-ribose [cytoplasm]
   Genes: HXT7 or HXT4 or A0A3F2YAB6_DEKBR

714. thiamin phosphatase
   H2O + TMP → phosphate + thiamine  (cytoplasm)
   Genes: DIA3

715. thiamine-phosphate kinase
   ATP + TMP → ADP + TDP  (cytoplasm)

716. thiamine diphosphate transport
   TDP [cytoplasm] → TDP [mitochondrion]
   Genes: TPC1

717. water diffusion
   H2O [cytoplasm] → H2O [endoplasmic reticulum]
   Genes: AQY1

718. water diffusion
   H2O [cytoplasm] → H2O [Golgi]

719. water diffusion
   H2O [cytoplasm] → H2O [mitochondrion]

720. water diffusion
   H2O [cytoplasm] → H2O [nucleus]

721. water diffusion
   H2O [cytoplasm] → H2O [peroxisome]

722. water diffusion
   H2O [cytoplasm] → H2O [vacuole]

723. xanthosine transport
   xanthosine [extracellular] → xanthosine [cytoplasm]

724. coenzyme A: cytoplasm to LP
   CoA [cytoplasm] → CoA [lipid particle]

725. proton leak
   H+ [cytoplasm] → H+ [mitochondrion]

726. H+ transport, cytoplasm-ER membrane
   H+ [cytoplasm] → H+ [endoplasmic reticulum membrane]

727. H2O transport, cytoplasm-ER membrane
   H2O [cytoplasm] → H2O [endoplasmic reticulum membrane]
   Genes: AQY1

728. CO2 transport, cytoplasm-ER membrane
   CO2 [cytoplasm] → CO2 [endoplasmic reticulum membrane]

729. coenzyme A transport, cytoplasm-ER membrane
   CoA [cytoplasm] → CoA [endoplasmic reticulum membrane]

730. NADPH transport, cytoplasm-ER membrane
   NADPH [cytoplasm] → NADPH [endoplasmic reticulum membrane]

731. O2 transport, cytoplasm-ER membrane
   oxygen [cytoplasm] → oxygen [endoplasmic reticulum membrane]

732. NADH transport, cytoplasm-ER membrane
   NADH [cytoplasm] → NADH [endoplasmic reticulum membrane]

733. NAD transport, cytoplasm-ER membrane
   NAD [cytoplasm] → NAD [endoplasmic reticulum membrane]

734. diphosphate transport, cytoplasm-ER membrane
   diphosphate [cytoplasm] → diphosphate [endoplasmic reticulum membrane]

735. phosphate transport, cytoplasm-ER membrane
   phosphate [cytoplasm] → phosphate [endoplasmic reticulum membrane]

736. CMP transport, cytoplasm-ER membrane
   CMP [cytoplasm] → CMP [endoplasmic reticulum membrane]

737. ATP transport, cytoplasm-ER membrane
   ATP [cytoplasm] → ATP [endoplasmic reticulum membrane]

738. AMP transport, cytoplasm-ER membrane
   AMP [cytoplasm] → AMP [endoplasmic reticulum membrane]

739. NADPH transport, cytoplasm-lipid particle
   NADPH [cytoplasm] → NADPH [lipid particle]

740. ATP transport, cytoplasm-lipid particle
   ATP [cytoplasm] → ATP [lipid particle]

741. AMP transport, cytoplasm-lipid particle
   AMP [cytoplasm] → AMP [lipid particle]

742. diphosphate transport, cytoplasm-lipid particle
   diphosphate [cytoplasm] → diphosphate [lipid particle]

743. H2O transport, cytoplasm-lipid particle
   H2O [cytoplasm] → H2O [lipid particle]

744. ATP transport, cytoplasm-cell envelope
   ATP [cytoplasm] → ATP [cell envelope]

745. ADP transport, cytoplasm-cell envelope
   ADP [cytoplasm] → ADP [cell envelope]

746. H+ transport, cytoplasm-cell envelope
   H+ [cytoplasm] → H+ [cell envelope]

747. H2O transport, cytoplasm-cell envelope
   H2O [cytoplasm] → H2O [cell envelope]
   Genes: AQY1

748. phosphate transport, cytoplasm-cell envelope
   phosphate [cytoplasm] → phosphate [cell envelope]
   Genes: PHO87 or PHO90 or PHO84

749. H2O transport, cytoplasm-vacuolar membrane
   H2O [cytoplasm] → H2O [vacuolar membrane]

750. phosphate transport, cytoplasm-vacuolar membrane
   phosphate [cytoplasm] → phosphate [vacuolar membrane]
   Genes: PHO91

751. H+ transport, cytoplasm-vacuolar membrane
   H+ [cytoplasm] → H+ [vacuolar membrane]

752. ATP transport, cytoplasm-vacuolar membrane
   ATP [cytoplasm] → ATP [vacuolar membrane]

753. ADP transport, cytoplasm-vacuolar membrane
   ADP [cytoplasm] → ADP [vacuolar membrane]

754. carbon dioxide transport, cytoplasm-vacuolar membrane
   CO2 [cytoplasm] → CO2 [vacuolar membrane]

755. H2O transport, cytoplasm-Golgi membrane
   H2O [cytoplasm] → H2O [Golgi membrane]

756. phosphate transport, cytoplasm-Golgi membrane
   phosphate [cytoplasm] → phosphate [Golgi membrane]

757. H+ transport, cytoplasm-Golgi membrane
   H+ [cytoplasm] → H+ [Golgi membrane]

758. carbon dioxide transport, cytoplasm-Golgi membrane
   CO2 [cytoplasm] → CO2 [Golgi membrane]

759. ATP transport, cytoplasm-Golgi membrane
   ATP [cytoplasm] → ATP [Golgi membrane]

760. ADP transport, cytoplasm-Golgi membrane
   ADP [cytoplasm] → ADP [Golgi membrane]

761. H2O transport, cytoplasm-mitochondrial membrane
   H2O [cytoplasm] → H2O [mitochondrial membrane]

762. carbon dioxide transport, cytoplasm-mitochondrial membrane
   CO2 [cytoplasm] → CO2 [mitochondrial membrane]

763. coenzyme A transport, mitochondrial membrane-cytoplasm
   CoA [mitochondrial membrane] → CoA [cytoplasm]
   Genes: LEU5

764. phosphate transport, ER-ER membrane
   phosphate [endoplasmic reticulum] → phosphate [endoplasmic reticulum membrane]

765. H+ transport, mitochondrion-mitochondrial membrane
   H+ [mitochondrion] → H+ [mitochondrial membrane]

766. CMP transport, mitochondrion-mitochondrial membrane
   CMP [mitochondrion] → CMP [mitochondrial membrane]
   Genes: RIM2

767. phosphate transport, mitochondrion-mitochondrial membrane
   phosphate [mitochondrion] → phosphate [mitochondrial membrane]
   Genes: PIC2 or DIC1

768. diphosphate transport, mitochondrion-mitochondrial membrane
   diphosphate [mitochondrion] → diphosphate [mitochondrial membrane]

769. non-growth associated maintenance reaction
   ATP + H2O → ADP + H+ + phosphate  (cytoplasm)

770. phytosphingosine [endoplasmic reticulum] SLIME rxn
   phytosphingosine [endoplasmic reticulum] → 0.317513 long-chain base backbone [endoplasmic reticulum] + 0.284483 C18:0 chain [cytoplasm]

771. long-chain base transport
   long-chain base backbone [endoplasmic reticulum] → long-chain base backbone [cytoplasm]

772. lipid chain pseudoreaction
   0.00808584 C16:0 chain + 0.0237302 C16:1 chain + 0.00226632 C18:0 chain + 0.00870664 C18:1 chain → lipid chain  (cytoplasm)

773. lipid pseudoreaction - merge
   lipid backbone + lipid chain → lipid  (cytoplasm)

774. phytosphingosine 1-phosphate [endoplasmic reticulum] SLIME rxn
   phytosphingosine 1-phosphate [endoplasmic reticulum] → 0.397493 long-chain base phosphate backbone [endoplasmic reticulum] + 0.284483 C18:0 chain [cytoplasm]

775. long-chain base phosphate transport
   long-chain base phosphate backbone [endoplasmic reticulum] → long-chain base phosphate backbone [cytoplasm]

776. sphinganine [endoplasmic reticulum] SLIME rxn
   sphinganine [endoplasmic reticulum] → 0.302521 long-chain base backbone [endoplasmic reticulum] + 0.284483 C18:0 chain [cytoplasm]

777. sphinganine 1-phosphate [endoplasmic reticulum] SLIME rxn
   sphinganine 1-phosphate [endoplasmic reticulum] → 0.380485 long-chain base phosphate backbone [endoplasmic reticulum] + 0.284483 C18:0 chain [cytoplasm]

778. phosphatidylglycerol (1-16:0, 2-16:1) [mitochondrial membrane] SLIME rxn
   phosphatidylglycerol (1-16:0, 2-16:1) [mitochondrial membrane] → 0.720965 phosphatidylglycerol backbone [mitochondrial membrane] + 0.256429 C16:0 chain [cytoplasm] + 0.254413 C16:1 chain [cytoplasm]

779. phosphatidylglycerol transport
   phosphatidylglycerol backbone [mitochondrial membrane] → phosphatidylglycerol backbone [cytoplasm]

780. phosphatidylglycerol (1-16:1, 2-16:1) [mitochondrial membrane] SLIME rxn
   phosphatidylglycerol (1-16:1, 2-16:1) [mitochondrial membrane] → 0.71895 phosphatidylglycerol backbone [mitochondrial membrane] + 0.508826 C16:1 chain [cytoplasm]

781. phosphatidylglycerol (1-18:0, 2-16:1) [mitochondrial membrane] SLIME rxn
   phosphatidylglycerol (1-18:0, 2-16:1) [mitochondrial membrane] → 0.749019 phosphatidylglycerol backbone [mitochondrial membrane] + 0.254413 C16:1 chain [cytoplasm] + 0.284483 C18:0 chain [cytoplasm]

782. phosphatidylglycerol (1-18:1, 2-16:1) [mitochondrial membrane] SLIME rxn
   phosphatidylglycerol (1-18:1, 2-16:1) [mitochondrial membrane] → 0.747003 phosphatidylglycerol backbone [mitochondrial membrane] + 0.254413 C16:1 chain [cytoplasm] + 0.282467 C18:1 chain [cytoplasm]

783. phosphatidylglycerol (1-16:0, 2-18:1) [mitochondrial membrane] SLIME rxn
   phosphatidylglycerol (1-16:0, 2-18:1) [mitochondrial membrane] → 0.749019 phosphatidylglycerol backbone [mitochondrial membrane] + 0.256429 C16:0 chain [cytoplasm] + 0.282467 C18:1 chain [cytoplasm]

784. phosphatidylglycerol (1-16:1, 2-18:1) [mitochondrial membrane] SLIME rxn
   phosphatidylglycerol (1-16:1, 2-18:1) [mitochondrial membrane] → 0.747003 phosphatidylglycerol backbone [mitochondrial membrane] + 0.254413 C16:1 chain [cytoplasm] + 0.282467 C18:1 chain [cytoplasm]

785. cardiolipin (1-16:0, 2-16:1, 3-16:0, 4-16:1) [mitochondrial membrane] SLIME rxn
   cardiolipin (1-16:0, 2-16:1, 3-16:0, 4-16:1) [mitochondrial membrane] → 1.35185 cardiolipin backbone [mitochondrial membrane] + 0.512858 C16:0 chain [cytoplasm] + 0.508826 C16:1 chain [cytoplasm]

786. cardiolipin transport
   cardiolipin backbone [mitochondrial membrane] → cardiolipin backbone [cytoplasm]

787. cardiolipin (1-16:0, 2-16:1, 3-16:1, 4-16:1) [mitochondrial membrane] SLIME rxn
   cardiolipin (1-16:0, 2-16:1, 3-16:1, 4-16:1) [mitochondrial membrane] → 1.34782 cardiolipin backbone [mitochondrial membrane] + 0.256429 C16:0 chain [cytoplasm] + 0.763239 C16:1 chain [cytoplasm]

788. cardiolipin (1-16:0, 2-16:1, 3-18:0, 4-16:1) [mitochondrial membrane] SLIME rxn
   cardiolipin (1-16:0, 2-16:1, 3-18:0, 4-16:1) [mitochondrial membrane] → 1.37991 cardiolipin backbone [mitochondrial membrane] + 0.256429 C16:0 chain [cytoplasm] + 0.508826 C16:1 chain [cytoplasm] + 0.284483 C18:0 chain [cytoplasm]

789. cardiolipin (1-16:0, 2-16:1, 3-18:1, 4-16:1) [mitochondrial membrane] SLIME rxn
   cardiolipin (1-16:0, 2-16:1, 3-18:1, 4-16:1) [mitochondrial membrane] → 1.37587 cardiolipin backbone [mitochondrial membrane] + 0.256429 C16:0 chain [cytoplasm] + 0.508826 C16:1 chain [cytoplasm] + 0.282467 C18:1 chain [cytoplasm]

790. cardiolipin (1-16:0, 2-16:1, 3-16:0, 4-18:1) [mitochondrial membrane] SLIME rxn
   cardiolipin (1-16:0, 2-16:1, 3-16:0, 4-18:1) [mitochondrial membrane] → 1.37991 cardiolipin backbone [mitochondrial membrane] + 0.512858 C16:0 chain [cytoplasm] + 0.254413 C16:1 chain [cytoplasm] + 0.282467 C18:1 chain [cytoplasm]

791. cardiolipin (1-16:0, 2-16:1, 3-16:1, 4-18:1) [mitochondrial membrane] SLIME rxn
   cardiolipin (1-16:0, 2-16:1, 3-16:1, 4-18:1) [mitochondrial membrane] → 1.37587 cardiolipin backbone [mitochondrial membrane] + 0.256429 C16:0 chain [cytoplasm] + 0.508826 C16:1 chain [cytoplasm] + 0.282467 C18:1 chain [cytoplasm]

792. cardiolipin (1-16:1, 2-16:1, 3-16:0, 4-16:1) [mitochondrial membrane] SLIME rxn
   cardiolipin (1-16:1, 2-16:1, 3-16:0, 4-16:1) [mitochondrial membrane] → 1.34984 cardiolipin backbone [mitochondrial membrane] + 0.256429 C16:0 chain [cytoplasm] + 0.763239 C16:1 chain [cytoplasm]

793. cardiolipin (1-16:1, 2-16:1, 3-16:1, 4-16:1) [mitochondrial membrane] SLIME rxn
   cardiolipin (1-16:1, 2-16:1, 3-16:1, 4-16:1) [mitochondrial membrane] → 1.3458 cardiolipin backbone [mitochondrial membrane] + 1.01765 C16:1 chain [cytoplasm]

794. cardiolipin (1-16:1, 2-16:1, 3-18:0, 4-16:1) [mitochondrial membrane] SLIME rxn
   cardiolipin (1-16:1, 2-16:1, 3-18:0, 4-16:1) [mitochondrial membrane] → 1.37789 cardiolipin backbone [mitochondrial membrane] + 0.763239 C16:1 chain [cytoplasm] + 0.284483 C18:0 chain [cytoplasm]

795. cardiolipin (1-16:1, 2-16:1, 3-18:1, 4-16:1) [mitochondrial membrane] SLIME rxn
   cardiolipin (1-16:1, 2-16:1, 3-18:1, 4-16:1) [mitochondrial membrane] → 1.37386 cardiolipin backbone [mitochondrial membrane] + 0.763239 C16:1 chain [cytoplasm] + 0.282467 C18:1 chain [cytoplasm]

796. cardiolipin (1-16:1, 2-16:1, 3-16:0, 4-18:1) [mitochondrial membrane] SLIME rxn
   cardiolipin (1-16:1, 2-16:1, 3-16:0, 4-18:1) [mitochondrial membrane] → 1.37789 cardiolipin backbone [mitochondrial membrane] + 0.256429 C16:0 chain [cytoplasm] + 0.508826 C16:1 chain [cytoplasm] + 0.282467 C18:1 chain [cytoplasm]

797. cardiolipin (1-16:1, 2-16:1, 3-16:1, 4-18:1) [mitochondrial membrane] SLIME rxn
   cardiolipin (1-16:1, 2-16:1, 3-16:1, 4-18:1) [mitochondrial membrane] → 1.37386 cardiolipin backbone [mitochondrial membrane] + 0.763239 C16:1 chain [cytoplasm] + 0.282467 C18:1 chain [cytoplasm]

798. cardiolipin (1-18:0, 2-16:1, 3-16:0, 4-16:1) [mitochondrial membrane] SLIME rxn
   cardiolipin (1-18:0, 2-16:1, 3-16:0, 4-16:1) [mitochondrial membrane] → 1.37991 cardiolipin backbone [mitochondrial membrane] + 0.256429 C16:0 chain [cytoplasm] + 0.508826 C16:1 chain [cytoplasm] + 0.284483 C18:0 chain [cytoplasm]

799. cardiolipin (1-18:0, 2-16:1, 3-16:1, 4-16:1) [mitochondrial membrane] SLIME rxn
   cardiolipin (1-18:0, 2-16:1, 3-16:1, 4-16:1) [mitochondrial membrane] → 1.37587 cardiolipin backbone [mitochondrial membrane] + 0.763239 C16:1 chain [cytoplasm] + 0.284483 C18:0 chain [cytoplasm]

800. cardiolipin (1-18:0, 2-16:1, 3-18:0, 4-16:1) [mitochondrial membrane] SLIME rxn
   cardiolipin (1-18:0, 2-16:1, 3-18:0, 4-16:1) [mitochondrial membrane] → 1.40796 cardiolipin backbone [mitochondrial membrane] + 0.508826 C16:1 chain [cytoplasm] + 0.568965 C18:0 chain [cytoplasm]

801. cardiolipin (1-18:0, 2-16:1, 3-18:1, 4-16:1) [mitochondrial membrane] SLIME rxn
   cardiolipin (1-18:0, 2-16:1, 3-18:1, 4-16:1) [mitochondrial membrane] → 1.40393 cardiolipin backbone [mitochondrial membrane] + 0.508826 C16:1 chain [cytoplasm] + 0.284483 C18:0 chain [cytoplasm] + 0.282467 C18:1 chain [cytoplasm]

802. cardiolipin (1-18:0, 2-16:1, 3-16:0, 4-18:1) [mitochondrial membrane] SLIME rxn
   cardiolipin (1-18:0, 2-16:1, 3-16:0, 4-18:1) [mitochondrial membrane] → 1.40796 cardiolipin backbone [mitochondrial membrane] + 0.256429 C16:0 chain [cytoplasm] + 0.254413 C16:1 chain [cytoplasm] + 0.284483 C18:0 chain [cytoplasm] + 0.282467 C18:1 chain [cytoplasm]

803. cardiolipin (1-18:0, 2-16:1, 3-16:1, 4-18:1) [mitochondrial membrane] SLIME rxn
   cardiolipin (1-18:0, 2-16:1, 3-16:1, 4-18:1) [mitochondrial membrane] → 1.40393 cardiolipin backbone [mitochondrial membrane] + 0.508826 C16:1 chain [cytoplasm] + 0.284483 C18:0 chain [cytoplasm] + 0.282467 C18:1 chain [cytoplasm]

804. cardiolipin (1-18:1, 2-16:1, 3-16:0, 4-16:1) [mitochondrial membrane] SLIME rxn
   cardiolipin (1-18:1, 2-16:1, 3-16:0, 4-16:1) [mitochondrial membrane] → 1.37789 cardiolipin backbone [mitochondrial membrane] + 0.256429 C16:0 chain [cytoplasm] + 0.508826 C16:1 chain [cytoplasm] + 0.282467 C18:1 chain [cytoplasm]

805. cardiolipin (1-18:1, 2-16:1, 3-16:1, 4-16:1) [mitochondrial membrane] SLIME rxn
   cardiolipin (1-18:1, 2-16:1, 3-16:1, 4-16:1) [mitochondrial membrane] → 1.37386 cardiolipin backbone [mitochondrial membrane] + 0.763239 C16:1 chain [cytoplasm] + 0.282467 C18:1 chain [cytoplasm]

806. cardiolipin (1-18:1, 2-16:1, 3-18:0, 4-16:1) [mitochondrial membrane] SLIME rxn
   cardiolipin (1-18:1, 2-16:1, 3-18:0, 4-16:1) [mitochondrial membrane] → 1.40594 cardiolipin backbone [mitochondrial membrane] + 0.508826 C16:1 chain [cytoplasm] + 0.284483 C18:0 chain [cytoplasm] + 0.282467 C18:1 chain [cytoplasm]

807. cardiolipin (1-18:1, 2-16:1, 3-18:1, 4-16:1) [mitochondrial membrane] SLIME rxn
   cardiolipin (1-18:1, 2-16:1, 3-18:1, 4-16:1) [mitochondrial membrane] → 1.40191 cardiolipin backbone [mitochondrial membrane] + 0.508826 C16:1 chain [cytoplasm] + 0.564934 C18:1 chain [cytoplasm]

808. cardiolipin (1-18:1, 2-16:1, 3-16:0, 4-18:1) [mitochondrial membrane] SLIME rxn
   cardiolipin (1-18:1, 2-16:1, 3-16:0, 4-18:1) [mitochondrial membrane] → 1.40594 cardiolipin backbone [mitochondrial membrane] + 0.256429 C16:0 chain [cytoplasm] + 0.254413 C16:1 chain [cytoplasm] + 0.564934 C18:1 chain [cytoplasm]

809. cardiolipin (1-18:1, 2-16:1, 3-16:1, 4-18:1) [mitochondrial membrane] SLIME rxn
   cardiolipin (1-18:1, 2-16:1, 3-16:1, 4-18:1) [mitochondrial membrane] → 1.40191 cardiolipin backbone [mitochondrial membrane] + 0.508826 C16:1 chain [cytoplasm] + 0.564934 C18:1 chain [cytoplasm]

810. cardiolipin (1-16:0, 2-18:1, 3-16:0, 4-16:1) [mitochondrial membrane] SLIME rxn
   cardiolipin (1-16:0, 2-18:1, 3-16:0, 4-16:1) [mitochondrial membrane] → 1.37991 cardiolipin backbone [mitochondrial membrane] + 0.512858 C16:0 chain [cytoplasm] + 0.254413 C16:1 chain [cytoplasm] + 0.282467 C18:1 chain [cytoplasm]

811. cardiolipin (1-16:0, 2-18:1, 3-16:1, 4-16:1) [mitochondrial membrane] SLIME rxn
   cardiolipin (1-16:0, 2-18:1, 3-16:1, 4-16:1) [mitochondrial membrane] → 1.37587 cardiolipin backbone [mitochondrial membrane] + 0.256429 C16:0 chain [cytoplasm] + 0.508826 C16:1 chain [cytoplasm] + 0.282467 C18:1 chain [cytoplasm]

812. cardiolipin (1-16:0, 2-18:1, 3-18:0, 4-16:1) [mitochondrial membrane] SLIME rxn
   cardiolipin (1-16:0, 2-18:1, 3-18:0, 4-16:1) [mitochondrial membrane] → 1.40796 cardiolipin backbone [mitochondrial membrane] + 0.256429 C16:0 chain [cytoplasm] + 0.254413 C16:1 chain [cytoplasm] + 0.284483 C18:0 chain [cytoplasm] + 0.282467 C18:1 chain [cytoplasm]

813. cardiolipin (1-16:0, 2-18:1, 3-18:1, 4-16:1) [mitochondrial membrane] SLIME rxn
   cardiolipin (1-16:0, 2-18:1, 3-18:1, 4-16:1) [mitochondrial membrane] → 1.40393 cardiolipin backbone [mitochondrial membrane] + 0.256429 C16:0 chain [cytoplasm] + 0.254413 C16:1 chain [cytoplasm] + 0.564934 C18:1 chain [cytoplasm]

814. cardiolipin (1-16:0, 2-18:1, 3-16:0, 4-18:1) [mitochondrial membrane] SLIME rxn
   cardiolipin (1-16:0, 2-18:1, 3-16:0, 4-18:1) [mitochondrial membrane] → 1.40796 cardiolipin backbone [mitochondrial membrane] + 0.512858 C16:0 chain [cytoplasm] + 0.564934 C18:1 chain [cytoplasm]

815. cardiolipin (1-16:0, 2-18:1, 3-16:1, 4-18:1) [mitochondrial membrane] SLIME rxn
   cardiolipin (1-16:0, 2-18:1, 3-16:1, 4-18:1) [mitochondrial membrane] → 1.40393 cardiolipin backbone [mitochondrial membrane] + 0.256429 C16:0 chain [cytoplasm] + 0.254413 C16:1 chain [cytoplasm] + 0.564934 C18:1 chain [cytoplasm]

816. cardiolipin (1-16:1, 2-18:1, 3-16:0, 4-16:1) [mitochondrial membrane] SLIME rxn
   cardiolipin (1-16:1, 2-18:1, 3-16:0, 4-16:1) [mitochondrial membrane] → 1.37789 cardiolipin backbone [mitochondrial membrane] + 0.256429 C16:0 chain [cytoplasm] + 0.508826 C16:1 chain [cytoplasm] + 0.282467 C18:1 chain [cytoplasm]

817. cardiolipin (1-16:1, 2-18:1, 3-16:1, 4-16:1) [mitochondrial membrane] SLIME rxn
   cardiolipin (1-16:1, 2-18:1, 3-16:1, 4-16:1) [mitochondrial membrane] → 1.37386 cardiolipin backbone [mitochondrial membrane] + 0.763239 C16:1 chain [cytoplasm] + 0.282467 C18:1 chain [cytoplasm]

818. cardiolipin (1-16:1, 2-18:1, 3-18:0, 4-16:1) [mitochondrial membrane] SLIME rxn
   cardiolipin (1-16:1, 2-18:1, 3-18:0, 4-16:1) [mitochondrial membrane] → 1.40594 cardiolipin backbone [mitochondrial membrane] + 0.508826 C16:1 chain [cytoplasm] + 0.284483 C18:0 chain [cytoplasm] + 0.282467 C18:1 chain [cytoplasm]

819. cardiolipin (1-16:1, 2-18:1, 3-18:1, 4-16:1) [mitochondrial membrane] SLIME rxn
   cardiolipin (1-16:1, 2-18:1, 3-18:1, 4-16:1) [mitochondrial membrane] → 1.40191 cardiolipin backbone [mitochondrial membrane] + 0.508826 C16:1 chain [cytoplasm] + 0.564934 C18:1 chain [cytoplasm]

820. cardiolipin (1-16:1, 2-18:1, 3-16:0, 4-18:1) [mitochondrial membrane] SLIME rxn
   cardiolipin (1-16:1, 2-18:1, 3-16:0, 4-18:1) [mitochondrial membrane] → 1.40594 cardiolipin backbone [mitochondrial membrane] + 0.256429 C16:0 chain [cytoplasm] + 0.254413 C16:1 chain [cytoplasm] + 0.564934 C18:1 chain [cytoplasm]

821. cardiolipin (1-16:1, 2-18:1, 3-16:1, 4-18:1) [mitochondrial membrane] SLIME rxn
   cardiolipin (1-16:1, 2-18:1, 3-16:1, 4-18:1) [mitochondrial membrane] → 1.40191 cardiolipin backbone [mitochondrial membrane] + 0.508826 C16:1 chain [cytoplasm] + 0.564934 C18:1 chain [cytoplasm]

822. cardiolipin (1-18:1, 2-18:1, 3-16:0, 4-16:1) [mitochondrial membrane] SLIME rxn
   cardiolipin (1-18:1, 2-18:1, 3-16:0, 4-16:1) [mitochondrial membrane] → 1.40594 cardiolipin backbone [mitochondrial membrane] + 0.256429 C16:0 chain [cytoplasm] + 0.254413 C16:1 chain [cytoplasm] + 0.564934 C18:1 chain [cytoplasm]

823. cardiolipin (1-18:1, 2-18:1, 3-16:1, 4-16:1) [mitochondrial membrane] SLIME rxn
   cardiolipin (1-18:1, 2-18:1, 3-16:1, 4-16:1) [mitochondrial membrane] → 1.40191 cardiolipin backbone [mitochondrial membrane] + 0.508826 C16:1 chain [cytoplasm] + 0.564934 C18:1 chain [cytoplasm]

824. cardiolipin (1-18:1, 2-18:1, 3-18:0, 4-16:1) [mitochondrial membrane] SLIME rxn
   cardiolipin (1-18:1, 2-18:1, 3-18:0, 4-16:1) [mitochondrial membrane] → 1.434 cardiolipin backbone [mitochondrial membrane] + 0.254413 C16:1 chain [cytoplasm] + 0.284483 C18:0 chain [cytoplasm] + 0.564934 C18:1 chain [cytoplasm]

825. cardiolipin (1-18:1, 2-18:1, 3-18:1, 4-16:1) [mitochondrial membrane] SLIME rxn
   cardiolipin (1-18:1, 2-18:1, 3-18:1, 4-16:1) [mitochondrial membrane] → 1.42997 cardiolipin backbone [mitochondrial membrane] + 0.254413 C16:1 chain [cytoplasm] + 0.8474 C18:1 chain [cytoplasm]

826. cardiolipin (1-18:1, 2-18:1, 3-16:0, 4-18:1) [mitochondrial membrane] SLIME rxn
   cardiolipin (1-18:1, 2-18:1, 3-16:0, 4-18:1) [mitochondrial membrane] → 1.434 cardiolipin backbone [mitochondrial membrane] + 0.256429 C16:0 chain [cytoplasm] + 0.8474 C18:1 chain [cytoplasm]

827. cardiolipin (1-18:1, 2-18:1, 3-16:1, 4-18:1) [mitochondrial membrane] SLIME rxn
   cardiolipin (1-18:1, 2-18:1, 3-16:1, 4-18:1) [mitochondrial membrane] → 1.42997 cardiolipin backbone [mitochondrial membrane] + 0.254413 C16:1 chain [cytoplasm] + 0.8474 C18:1 chain [cytoplasm]

828. cardiolipin (1-16:0, 2-16:1, 3-18:1, 4-18:1) [mitochondrial membrane] SLIME rxn
   cardiolipin (1-16:0, 2-16:1, 3-18:1, 4-18:1) [mitochondrial membrane] → 1.40393 cardiolipin backbone [mitochondrial membrane] + 0.256429 C16:0 chain [cytoplasm] + 0.254413 C16:1 chain [cytoplasm] + 0.564934 C18:1 chain [cytoplasm]

829. cardiolipin (1-16:1, 2-16:1, 3-18:1, 4-18:1) [mitochondrial membrane] SLIME rxn
   cardiolipin (1-16:1, 2-16:1, 3-18:1, 4-18:1) [mitochondrial membrane] → 1.40191 cardiolipin backbone [mitochondrial membrane] + 0.508826 C16:1 chain [cytoplasm] + 0.564934 C18:1 chain [cytoplasm]

830. cardiolipin (1-18:0, 2-16:1, 3-18:1, 4-18:1) [mitochondrial membrane] SLIME rxn
   cardiolipin (1-18:0, 2-16:1, 3-18:1, 4-18:1) [mitochondrial membrane] → 1.43198 cardiolipin backbone [mitochondrial membrane] + 0.254413 C16:1 chain [cytoplasm] + 0.284483 C18:0 chain [cytoplasm] + 0.564934 C18:1 chain [cytoplasm]

831. cardiolipin (1-18:1, 2-16:1, 3-18:1, 4-18:1) [mitochondrial membrane] SLIME rxn
   cardiolipin (1-18:1, 2-16:1, 3-18:1, 4-18:1) [mitochondrial membrane] → 1.42997 cardiolipin backbone [mitochondrial membrane] + 0.254413 C16:1 chain [cytoplasm] + 0.8474 C18:1 chain [cytoplasm]

832. cardiolipin (1-16:0, 2-18:1, 3-18:1, 4-18:1) [mitochondrial membrane] SLIME rxn
   cardiolipin (1-16:0, 2-18:1, 3-18:1, 4-18:1) [mitochondrial membrane] → 1.43198 cardiolipin backbone [mitochondrial membrane] + 0.256429 C16:0 chain [cytoplasm] + 0.8474 C18:1 chain [cytoplasm]

833. cardiolipin (1-16:1, 2-18:1, 3-18:1, 4-18:1) [mitochondrial membrane] SLIME rxn
   cardiolipin (1-16:1, 2-18:1, 3-18:1, 4-18:1) [mitochondrial membrane] → 1.42997 cardiolipin backbone [mitochondrial membrane] + 0.254413 C16:1 chain [cytoplasm] + 0.8474 C18:1 chain [cytoplasm]

834. ATP:alpha-D-galactose 1-phosphotransferase
   ATP + alpha-D-Galactose → ADP + alpha-D-galactose 1-phosphate + H+  (cytoplasm)
   Genes: GAL3

835. Sodium transport ATPase 5 (EC 3.6.3.7)
   ATP [cytoplasm] + H2O [cytoplasm] + sodium [cytoplasm] → ADP [cytoplasm] + H+ [cytoplasm] + phosphate [cytoplasm] + sodium [extracellular]
   Genes: ENA5 or ENA2 or ENA1

836. Calcium-transporting ATPase 2 (EC 3.6.3.8) (Vacuolar Ca(2+)-ATPase)
   H2O [vacuole] + Ca(2+) [cytoplasm] + ATP [vacuole] → H+ [vacuole] + phosphate [vacuole] + Ca(2+) [vacuole] + ADP [vacuole]
   Genes: PMC1

837. 2-O-(6-phospho-alpha-D-mannosyl)-D-glycerate 6-phosphomannohydrolase, EC 3.2.1.24
   H2O + 2-O-(6-phospho-alpha-D-mannosyl)-D-glycerate → D-mannose 6-phosphate + D-Glycerate  (vacuole)
   Genes: AMS1

838. D-mannose 6-phosphate transport (reversible)
   D-mannose 6-phosphate [vacuole] → D-mannose 6-phosphate [cytoplasm]

839. D-mannose 6-phosphate transport
   D-mannose 6-phosphate [cytoplasm] → D-mannose 6-phosphate [vacuole]

840. Mannose 6-phosphate transport via diffusion (extracellular to periplasm) (reversible)
   D-mannose 6-phosphate [cytoplasm] → D-mannose 6-phosphate [extracellular]

841. Mannose 6-phosphate transport via diffusion (extracellular to periplasm)
   D-mannose 6-phosphate [extracellular] → D-mannose 6-phosphate [cytoplasm]

842. Alpha-mannosidase (EC 3.2.1.24) (Alpha-D-mannoside mannohydrolase)
   H2O + alpha-D-mannoside → alpha-D-mannopyranose + non glycosylated sugar acceptor  (vacuole)
   Genes: AMS1

843. nitric oxide, NADPH2:oxygen oxidoreductase, EC 1.14.12.17
   NADH + 2 oxygen + 2 nitric oxide → H+ + NAD + 2 nitrate  (cytoplasm)
   Genes: YHB1

844. "nitrite:D+ oxidoreductase;DH:nitrate oxidoreductase", EC 1.7.1.1, 1.7.1.2
   H+ + NADH + nitrate → H2O + NAD + Nitrite  (cytoplasm)
   Genes: Dekkera_bruxellensis@Seq_4034

845. "nitrite:DP+ oxidoreductase;DPH:nitrate oxidoreductase", EC 1.7.1.2, 1.7.1.3
   H+ + NADPH + nitrate → H2O + NADP(+) + Nitrite  (cytoplasm)
   Genes: Dekkera_bruxellensis@Seq_4034

846. Flavohemoprotein (EC 1.14.12.17) (Flavohemoglobin) (Hemoglobin-like protein) (Nitric oxide dioxygenase) (NO oxygenase) (NOD)
   NADPH + 2 oxygen + 2 nitric oxide → H+ + NADP(+) + 2 nitrate  (cytoplasm)
   Genes: YHB1

847. Putative lipoate-protein ligase A (EC 6.3.1.20) (Altered inheritance rate of mitochondria protein 22)
   ATP + H+ + (R)-Lipoate → diphosphate + Lipoyl-AMP  (cytoplasm)
   Genes: AIM22

848. [lipoyl-carrier protein]-L-lysine:lipoate ligase (AMP-forming), EC 6.3.1.20
   ATP + (R)-Lipoate + Apoprotein → AMP + diphosphate + Protein N6-(lipoyl)lysine  (cytoplasm)
   Genes: AIM22

849. diphthine:ammonia ligase (AMP-forming), EC 6.3.1.14
   ammonium + ATP + Peptide diphthine → AMP + diphosphate + H+ + Peptide diphthamide  (cytoplasm)
   Genes: DPH6

850. Putative esterase YMR210W (EC 3.1.1.-)
   H2O + 1-oleoyl-sn-glycerol → glycerol + H+ + oleate  (cytoplasm)
   Genes: MGL2

851. glycerol transport via channel
   glycerol [cytoplasm] → glycerol [extracellular]
   Genes: AQY3

852. glycerol transport
   glycerol [extracellular] + H+ [extracellular] → glycerol [cytoplasm] + H+ [cytoplasm]
   Genes: STL1 or GUP1 or GUP2

853. glycerol transport, lipid particle-cytoplasm (reversible)
   glycerol [cytoplasm] → glycerol [lipid particle]

854. glycerol transport, lipid particle-cytoplasm
   glycerol [lipid particle] → glycerol [cytoplasm]

855. oleate [cytoplasm] SLIME rxn
   oleate → 0.281459 fatty acid backbone + 0.282467 C18:1 chain  (cytoplasm)

856. lipid backbone pseudoreaction
   0.0069103 1-phosphatidyl-1D-myo-inositol backbone + 0.0265829 ergosterol + 0.0068058 ergosterol ester backbone + 0.0014801 fatty acid backbone + 0.0059508 phosphatidyl-L-serine backbone + 0.025783 phosphatidylcholine backbone + 0.0069293 phosphatidylethanolamine backbone + 0.0068571 triglyceride backbone → lipid backbone  (cytoplasm)

857. octadecenoate (n-C18:1) transport, cytoplasm-peroxisome
   oleate [cytoplasm] → oleate [peroxisome]
   Genes: PXA2 and PXA1

858. octadecenoate (n-C18:1) transport, cytoplasm-peroxisome (reversible)
   oleate [peroxisome] → oleate [cytoplasm]
   Genes: PXA2 and PXA1

859. oleate transport, cytoplasm-ER membrane
   oleate [cytoplasm] → oleate [endoplasmic reticulum membrane]

860. oleate transport, cytoplasm-ER membrane (reversible)
   oleate [endoplasmic reticulum membrane] → oleate [cytoplasm]

861. octadecenoate (n-C18:1) transport, cytoplasm-lipid particle
   oleate [cytoplasm] → oleate [lipid particle]

862. octadecenoate (n-C18:1) transport, cytoplasm-lipid particle (reversible)
   oleate [lipid particle] → oleate [cytoplasm]

863. oleate transport
   oleate [cytoplasm] → oleate [mitochondrion]

864. oleate transport (reversible)
   oleate [mitochondrion] → oleate [cytoplasm]

865. octadecenoate (n-C18:1) transport (reversible)
   oleate [cytoplasm] → oleate [extracellular]

866. octadecenoate (n-C18:1) transport
   oleate [extracellular] → oleate [cytoplasm]

867. oleate transport, cell envelope-cytoplasm (reversible)
   oleate [cytoplasm] → oleate [cell envelope]

868. oleate transport, cell envelope-cytoplasm
   oleate [cell envelope] → oleate [cytoplasm]

869. Iron sulfur cluster assembly protein 2, mitochondrial (Iron sulfur cluster scaffold protein 2)
   S-sulfanyl-[L-cysteine desulfurase] + [disordered-form [Fe-S] cluster scaffold protein] → S-sulfanyl-[cysteine desulfurase]-[disordered-form scaffold protein] complex  (mitochondrion)
   Genes: ISU2 or ISU1

870. Copper-transporting ATPase (EC 3.6.3.54) (Cu(2+)-ATPase)
   ATP [cytoplasm] + H2O [cytoplasm] + Cu2(+) [cytoplasm] → ADP [cytoplasm] + H+ [cytoplasm] + phosphate [cytoplasm] + Cu2(+) [Golgi]
   Genes: CCC2

871. Maltodextrin glucosidase (maltotriose), EC 3.2.1.20
   H2O + alpha-maltotriose → D-glucose + maltose  (extracellular)

872. alpha-glucosidase (reversible), EC 3.2.1.20
   D-fructose + D-glucose → H2O + turanose  (extracellular)

873. alpha-glucosidase, EC 3.2.1.20
   H2O + turanose → D-fructose + D-glucose  (extracellular)

874. maltose transport
   H+ [extracellular] + maltose [extracellular] → H+ [cytoplasm] + maltose [cytoplasm]
   Genes: MAL31 or MPH2 or MAL11 or MPH3

875. Pyrophosphate transport in via proton symport
   2 H+ [extracellular] + diphosphate [extracellular] → diphosphate [cytoplasm] + 2 H+ [cytoplasm]

876. AMP transport in/out via proton symport
   H+ [extracellular] + AMP [extracellular] → AMP [cytoplasm] + H+ [cytoplasm]

877. CMP transport in/out via proton symport
   H+ [extracellular] + CMP [extracellular] → CMP [cytoplasm] + H+ [cytoplasm]

878. Dihydroxy-acid dehydratase, mitochondrial
   3-methyl-2-oxobutanoate → 3-hydroxy-3-methyl-2-oxobutanoate  (cytoplasm)

879. Ketol-acid reductoisomerase, mitochondrial
   NADPH + 2-acetyllactic acid → H+ + NADP(+) + 3-hydroxy-3-methyl-2-oxobutanoate  (cytoplasm)

880. a-galactosidase (stachyose), EC 3.2.1.22
   H2O + stachyose → D-galactose + raffinose  (cytoplasm)

881. Probable metabolite transport protein YBR241C
   D-galactose [cytoplasm] → D-galactose [vacuole]
   Genes: YBR241C

882. Probable metabolite transport protein YBR241C (reversible)
   D-galactose [vacuole] → D-galactose [cytoplasm]
   Genes: YBR241C

883. Lactose galactohydrolase, EC 3.2.1.108, 3.2.1.23
   D-galactose + D-glucose → H2O + lactose  (cytoplasm)
   Genes: A0A3F2XX65_DEKBR

884. Lactose galactohydrolase, EC 3.2.1.108, 3.2.1.23
   H2O + lactose → D-galactose + alpha-D-Glucose  (cytoplasm)
   Genes: A0A3F2XX65_DEKBR

885. Lactose galactohydrolase (reversible), EC 3.2.1.108, 3.2.1.23
   D-galactose + alpha-D-Glucose → H2O + lactose  (cytoplasm)
   Genes: A0A3F2XX65_DEKBR

886. Isomaltose 6-alpha-D-glucanohydrolase (reversible), EC 3.2.1.10
   D-glucose + alpha-D-Glucose → H2O + Isomaltose  (cytoplasm)
   Genes: IMA2

887. Isomaltose 6-alpha-D-glucanohydrolase, EC 3.2.1.10
   H2O + Isomaltose → D-glucose + alpha-D-Glucose  (cytoplasm)
   Genes: IMA2

888. glucose transport, vacuolar
   D-glucose [cytoplasm] → D-glucose [vacuole]
   Genes: YBR241C

889. glucose transport, vacuolar (reversible)
   D-glucose [vacuole] → D-glucose [cytoplasm]
   Genes: YBR241C

890. sucrose glucohydrolase (reversible), EC 3.2.1.10
   D-fructose + D-glucose → H2O + sucrose  (cytoplasm)
   Genes: IMA2

891. sucrose glucohydrolase, EC 3.2.1.10
   H2O + sucrose → D-fructose + D-glucose  (cytoplasm)
   Genes: IMA2

892. Probable metabolite transport protein YBR241C
   D-fructose [cytoplasm] → D-fructose [vacuole]
   Genes: YBR241C

893. Probable metabolite transport protein YBR241C (reversible)
   D-fructose [vacuole] → D-fructose [cytoplasm]
   Genes: YBR241C

894. D-Mannitol:NAD+ 2-oxidoreductase (reversible), EC 1.1.1.-
   D-fructose + H+ + NADH → NAD + Mannitol  (cytoplasm)
   Genes: DSF1 or Dekkera_bruxellensis@Seq_4155

895. D-Mannitol:NAD+ 2-oxidoreductase, EC 1.1.1.-
   NAD + Mannitol → D-fructose + H+ + NADH  (cytoplasm)
   Genes: DSF1 or Dekkera_bruxellensis@Seq_4155

896. ATP:D-fructose 6-phosphotransferase (No1)
   ATP + D-fructose + 3.1222e-08 prot_A0A3F2YAF6 → ADP + H+ + beta-D-Fructose 6-phosphate  (cytoplasm)
   Genes: YLR446W

897. ATP:D-fructose-6-phosphate 2-phosphotransferase, EC 2.7.1.105, 3.1.3.46
   ATP + beta-D-Fructose 6-phosphate → ADP + beta-D-fructose 2,6-bisphosphate + H+  (cytoplasm)
   Genes: YLR345W

898. Dextrin 6-alpha-D-glucanohydrolase (reversible), EC 3.2.1.10
   2 D-glucose → 2 H2O + Dextrin  (cytoplasm)
   Genes: IMA2

899. Dextrin 6-alpha-D-glucanohydrolase, EC 3.2.1.10
   2 H2O + Dextrin → 2 D-glucose  (cytoplasm)
   Genes: IMA2

900. beta-glucosidase (methyl-alpha-D-glucoside) (reversible), EC 3.2.1.21
   D-glucose + methanol → H2O + methyl alpha-D-glucopyranoside  (cytoplasm)

901. beta-glucosidase (methyl-alpha-D-glucoside), EC 3.2.1.21
   H2O + methyl alpha-D-glucopyranoside → D-glucose + methanol  (cytoplasm)

902. ATP:D-glucose 6-phosphotransferase (No1)
   ATP + D-glucose + 1.8618e-07 prot_A0A3F2XYW0 → ADP + D-glucose 6-phosphate  (cytoplasm)
   Genes: EMI2

903. D-glucose 6-phosphate transport (reversible)
   D-glucose 6-phosphate [cytoplasm] → D-glucose 6-phosphate [extracellular]

904. D-glucose 6-phosphate transport
   D-glucose 6-phosphate [extracellular] → D-glucose 6-phosphate [cytoplasm]

905. Methanol diffusion
   methanol [cytoplasm] → methanol [extracellular]

906. alpha-Methyl-D-glucoside transport via proton symport (reversible)
   H+ [cytoplasm] + methyl alpha-D-glucopyranoside [cytoplasm] → H+ [extracellular] + methyl alpha-D-glucopyranoside [extracellular]

907. alpha-Methyl-D-glucoside transport via proton symport
   H+ [extracellular] + methyl alpha-D-glucopyranoside [extracellular] → H+ [cytoplasm] + methyl alpha-D-glucopyranoside [cytoplasm]

908. stachyose synthase, EC 2.4.1.-
   sucrose + stachyose → 2 raffinose  (cytoplasm)

909. Oligo-1,6-glucosidase IMA2 (EC 3.2.1.10) (Alpha-glucosidase) (Isomaltase 2) (reversible)
   2 alpha-D-Glucose → H2O + Starch  (cytoplasm)
   Genes: IMA2

910. Oligo-1,6-glucosidase IMA2 (EC 3.2.1.10) (Alpha-glucosidase) (Isomaltase 2)
   H2O + Starch → 2 alpha-D-Glucose  (cytoplasm)
   Genes: IMA2

911. ATP:alpha-D-glucose 6-phosphotransferase (No1)
   ATP + alpha-D-Glucose + 1.8618e-07 prot_A0A3F2YAF6 → ADP + H+ + alpha-D-Glucose 6-phosphate  (cytoplasm)
   Genes: YLR446W

912. alpha-D-Glucose 6-phosphate ketol-isomerase, EC 5.1.3.15
   alpha-D-Glucose 6-phosphate → beta-D-Glucose 6-phosphate  (cytoplasm)
   Genes: YMR099C

913. alpha-D-Glucose 6-phosphate ketol-isomerase (reversible), EC 5.1.3.15
   beta-D-Glucose 6-phosphate → alpha-D-Glucose 6-phosphate  (cytoplasm)
   Genes: YMR099C

914. phosphate transport
   phosphate [cytoplasm] → phosphate [Golgi]